Taurine and hypotaurine metabolism - Acipenser ruthenus (sterlet)
KEGG pathway arut00430
Organism: Acipenser ruthenus (sterlet) (Eukaryotes > Animals > Fishes > other Actinopterygii)
Projected from a reference pathway through KEGG orthologs, so not all of it need apply to this organism.
Class: Metabolism > Metabolism of other amino acids

Reactions
- L-Cysteine => 3-Sulfino-L-alanine. L-Cysteine + Oxygen <=> 3-Sulfino-L-alanine (R00893, EC 1.13.11.20). Catalysed by cysteine dioxygenase: 117420481, 117408683, 117401227, 117962768.
- L-Cysteate => Taurine. L-Cysteate <=> Taurine + CO2 (R01682, EC 4.1.1.15, 4.1.1.29). Catalysed by glutamate decarboxylase: 117435340, 117399588, 117400536, 117426901, 117409527, 117394854; sulfinoalanine decarboxylase / aspartate 1-decarboxylase: 117394982, 117967093, 117400311, 117401086.
- Taurine => 5-L-Glutamyl-taurine. (5-L-Glutamyl)-peptide + Taurine <=> Peptide + 5-L-Glutamyl-taurine (R01687, EC 2.3.2.2). Catalysed by gamma-glutamyltranspeptidase / glutathione hydrolase: 117397973, 117417348, 117431331; gamma-glutamyltranspeptidase / glutathione hydrolase / leukotriene-C4 hydrolase: 117973375, 117973376, 117427913, 117963061, 117427104, 117427105.
- 3-Sulfino-L-alanine => Hypotaurine. 3-Sulfino-L-alanine <=> Hypotaurine + CO2 (R02466, EC 4.1.1.15, 4.1.1.29). Catalysed by glutamate decarboxylase: 117435340, 117399588, 117400536, 117426901, 117409527, 117394854; sulfinoalanine decarboxylase / aspartate 1-decarboxylase: 117394982, 117967093, 117400311, 117401086.
- Hypotaurine => Taurine. Hypotaurine + NADPH + H+ + Oxygen <=> Taurine + NADP+ + H2O (R12959, EC 1.8.1.-). Catalysed by dimethylaniline monooxygenase (N-oxide forming) / hypotaurine monooxygenase: 117973144, 117971261, 117408686.
- Cysteamine => Hypotaurine. Cysteamine + Oxygen <=> Hypotaurine (R02467, EC 1.13.11.19). Catalysed by cysteamine dioxygenase: 117418085, 117415303.

Compounds on the reference map, across all species
Pyruvate; Acetyl-CoA; L-Glutamate; 2-Oxoglutarate; Acetate; L-Alanine; Acetaldehyde; Sulfite; L-Cysteine; Acetyl phosphate; Taurine; L-Cysteate; Hypotaurine; Sulfoacetaldehyde; 3-Sulfino-L-alanine; Cysteamine; Taurocyamine; N-Phosphotaurocyamine; Taurocholate; 2-Hydroxyethanesulfonate; 5-L-Glutamyl-taurine; Aminoacetaldehyde; Sulfoacetate; Sulfoacetyl-CoA

Related pathways
- Cysteine and methionine metabolism; Glutathione metabolism; Pyruvate metabolism; Sulfur metabolism
